Protoporphyrin-IX biosynthesis in Thauera phenylacetica B4P

Class: Porphyrin-containing compound metabolism. Proteins placed by automatic annotation (unreviewed entries).

Sub-pathway: 5-aminolevulinate from L-glutamyl-tRNA(Glu)
Step 1 of 2: glutamyl-tRNA reductase (EC 1.2.1.70). Genes: hemA (C667_16189, N6ZNV7)
  (S)-4-amino-5-oxopentanoate + tRNA(Glu) + NADP(+) = L-glutamyl-tRNA(Glu) + NADPH + H(+) [RHEA:12344]
Step 2 of 2: glutamate-1-semialdehyde 2,1-aminomutase (EC 5.4.3.8). Genes: hemL (C667_23104, N6YH57)
  (S)-4-amino-5-oxopentanoate = 5-aminolevulinate [RHEA:14265]

Sub-pathway: coproporphyrinogen-III from 5-aminolevulinate
Step 1 of 4: porphobilinogen synthase (EC 4.2.1.24). Genes: C667_10695 (N6YRZ9)
  2 5-aminolevulinate = porphobilinogen + 2 H2O + H(+) [RHEA:24064]
Step 2 of 4: hydroxymethylbilane synthase (EC 2.5.1.61). Genes: hemC (C667_18192, N6ZM26)
  4 porphobilinogen + H2O = hydroxymethylbilane + 4 NH4(+) [RHEA:13185]
Step 3 of 4: uroporphyrinogen-III synthase (EC 4.2.1.75). Genes: C667_18197 (N6ZMP7)
  hydroxymethylbilane = uroporphyrinogen III + H2O [RHEA:18965]
Step 4 of 4: uroporphyrinogen decarboxylase (EC 4.1.1.37). Genes: hemE (C667_04325, N7A227)
  uroporphyrinogen III + 4 H(+) = coproporphyrinogen III + 4 CO2 [RHEA:19865]

Sub-pathway: protoporphyrinogen-IX from coproporphyrinogen-III (AdoMet route)
Step 1 of 1: coproporphyrinogen dehydrogenase (EC 1.3.98.3). Genes: C667_06219 (N6YUM7)
  coproporphyrinogen III + 2 S-adenosyl-L-methionine = protoporphyrinogen IX + 2 5'-deoxyadenosine + 2 L-methionine + 2 CO2 [RHEA:15425]

Sub-pathway: protoporphyrinogen-IX from coproporphyrinogen-III (O2 route)
Step 1 of 1: coproporphyrinogen oxidase (EC 1.3.3.3). Genes: hemF (C667_14282, N6ZWB5)
  coproporphyrinogen III + O2 + 2 H(+) = protoporphyrinogen IX + 2 CO2 + 2 H2O [RHEA:18257]

Sub-pathway: protoporphyrin-IX from protoporphyrinogen-IX
Step 1 of 1. Genes: C667_22094 (N6ZD36)
  protoporphyrinogen IX + 3 A = protoporphyrin IX + 3 AH2 [RHEA:62000]
Step 1 of 1: protoporphyrinogen IX dehydrogenase (quinone) (EC 1.3.5.3). Genes: hemG (C667_03328, N6Z3P6)
  protoporphyrinogen IX + 3 a quinone = protoporphyrin IX + 3 a quinol [RHEA:65032]
  protoporphyrinogen IX + 3 a menaquinone = protoporphyrin IX + 3 a menaquinol [RHEA:27409]
  protoporphyrinogen IX + 3 a ubiquinone = protoporphyrin IX + 3 a ubiquinol [RHEA:63936]
